DNA replication in Bifidobacterium vansinderenii

Class: Genetic information processing. Proteins placed by automatic annotation (unreviewed entries).

Member: ribonucleoside-diphosphate reductase (EC 1.17.4.1). Genes: Tam10B_1462 (A0A229VX84), Tam10B_1464 (A0A229VX91)
  a 2'-deoxyribonucleoside 5'-diphosphate + [thioredoxin]-disulfide + H2O = a ribonucleoside 5'-diphosphate + [thioredoxin]-dithiol [RHEA:23252]
